One subsystem of 2666100.4 (emmamglass/ProbioticsAndWomensHealth), a genome-scale metabolic model of Neisseria brasiliensis: 12 reactions and 14 genes.
The model file names no subsystems; reactions are grouped by the subsystem or pathway that their identifiers have in BiGG, VMH, KEGG or MetaCyc, so a group may be only a fragment of its pathway.
Identifiers like nbl:GJV52_01770 are KEGG genes, often of other species, which seem to stand in for this genome's matching genes.

reaction | equation | compartment | EC | gene rule | PMID
Phenylalanine Transaminase | L-Glutamate + Phenylpyruvate ⇌ 2-Oxoglutarate + L-Phenylalanine | cytosol | 2.6.1.1, 2.6.1.5, 2.6.1.57 | nbl:GJV52_01770 or nbl:GJV52_01845 or nbl:GJV52_08845 | -
2-phenylacetamide amidohydrolase | 2-Phenylacetamide + H2O + H+ ⇌ NH3 + PACT | cytosol | 3.5.1.4 | vei:Veis_0353 or lagg:B0E33_10030 | -
Phenylacetate-Coa Ligase | PACT + ATP + CoA → Phenylacetyl-CoA + PPi + AMP + 2 H+ | cytosol | 6.2.1.30 | dba:Dbac_1405 or dwd:DSCW_47150 | -
phenylacetyl-CoA:quinone oxidoreductase | 2 Chinone + H2O + Phenylacetyl-CoA ⇌ Phenylglyoxylyl-CoA + 2 Quinol | cytosol | 1.17.5.1 | tmz:Tmz1t_0200 | -
phenylglyoxylyl-CoA hydrolase | H2O + Phenylglyoxylyl-CoA → Benzoylformate + CoA + H+ | cytosol | 3.1.2.25 | tmz:Tmz1t_0200 | -
Phenylacetyl-Coa:Oxygen Oxidoreductase (1,2-Epoxidizing) | NADPH + O2 + H+ + Phenylacetyl-CoA → 2-(1,2-Epoxy-1,2-dihydrophenyl)acetyl-CoA + H2O + NADP | cytosol | 1.14.13.149 | izh:FEM41_18570 | -
Caffeoyl-CoA O-methyltransferase | Caffeoyl-CoA + S-Adenosyl-L-methionine ⇌ S-Adenosyl-homocysteine + H+ + Feruloyl-CoA | cytosol | 2.1.1.104 | npu:Npun_R3683 | -
trans-feruloyl-CoA hydro-lyase | Feruloyl-CoA + H2O ⇌ 4-Hydroxy-3-methoxyphenyl-beta-hydroxypropionyl-CoA | cytosol | 4.2.1.101 | nbl:GJV52_02875 | -
3-Hydroxy-3-(4-Hydroxy-3-Methoxyphenyl)Propionyl-Coa:Vanillin Lyase (Acetyl-Coa-Forming) | 4-Hydroxy-3-methoxyphenyl-beta-hydroxypropionyl-CoA ⇌ Vanillin + Acetyl-CoA | cytosol | 4.1.2.41 | nbl:GJV52_02875 | -
Phenylpyruvate Dioxygenase | O2 + Phenylpyruvate → 2-Hydroxyphenylacetate + CO2 | cytosol | 1.13.11.27 | nbl:GJV52_09170 | -
N-Benzoylglycine amidohydrolase | Hippurate + H2O ⇌ Glycine + Benzoate | cytosol | 3.5.1.32 | nbl:GJV52_12130 | -
2,3-Dehydroadipyl-Coa Hydratase | (3S)-3-Hydroxyadipyl-CoA ⇌ 5-Carboxy-2-pentenoyl-CoA + H2O | cytosol | 4.2.1.17 | dex:HWD60_13890 | -

Genes: nbl:GJV52_02875, dba:Dbac_1405, dwd:DSCW_47150, nbl:GJV52_01770, nbl:GJV52_01845, nbl:GJV52_08845, vei:Veis_0353, lagg:B0E33_10030, npu:Npun_R3683, nbl:GJV52_09170, tmz:Tmz1t_0200, nbl:GJV52_12130, dex:HWD60_13890, izh:FEM41_18570

Subsystem: Phenylalanine metabolism